Organism: Mus musculus (translated from human by orthology)
Evidence: text mining, prediction, high-throughput screens or automatic expansion of pathway diagrams; not curated as such by hand

Text-mined or predicted regulation:
1. Transcription factors without a cited paper, each regulates transcription of [this gene product]: Esr2, Rfx1 [ReMap, DoRothEA confidence D]

Target: Nim1k
Identifier: Q8BHI9
Protein name: Serine/threonine-protein kinase NIM1